# Lipid metabolism > sphingolipid metabolism > glycosylinositol phosphorylceramide (GIPC) biosynthesis

Organism: Ostreococcus lucimarinus
Source: MapMan bin assignment (Mercator4 X4, Ensembl Plants 39)

Lipid metabolism > sphingolipid metabolism > glycosylinositol phosphorylceramide (GIPC) biosynthesis > GIPC mannosyltransferase (GMT1) (2):
OSTLU_36758 OSTLU_41697

Identifier: 5.4.16
Parent bin: Lipid metabolism > sphingolipid metabolism
Child terms with annotated genes: Lipid metabolism > sphingolipid metabolism > glycosylinositol phosphorylceramide (GIPC) biosynthesis > GIPC mannosyltransferase (GMT1) (2)
